EMBL GEMs Mycobacterium koreense KCTC 19819: Fatty acid activation
Organism: Mycobacterium koreense KCTC 19819
6 reactions and 9 genes.
The model file names no subsystems; reactions are grouped by the subsystem or pathway that their identifiers have in BiGG, VMH, KEGG or MetaCyc, so a group may be only a fragment of its pathway.

1. Fatty acid  CoA ligase  hexadecanoate, EC 6.2.1.3
   ATP + CoA + Hexadecanoate (n-C16:0) => AMP + Palmitoyl-CoA (n-C16:0CoA) + Diphosphate  (cytosol)
   Genes: WP_069391789.1 or WP_069393529.1 or WP_069393679.1 or WP_085301768.1 or WP_085302980.1 or WP_085304074.1 or WP_085304136.1 or WP_085305356.1

2. Fatty acid  CoA ligase  hexadecenoate
   ATP + CoA + Hexadecenoate (n-C16:1) => AMP + Hexadecenoyl-CoA (n-C16:1CoA) + Diphosphate  (cytosol)
   Genes: WP_069391789.1 or WP_069393679.1 or WP_085304074.1 or WP_085304136.1

3. Fatty acid  CoA ligase  octadecanoate, EC 6.2.1.3
   ATP + CoA + Octadecanoate (n-C18:0) => AMP + Diphosphate + Stearoyl-CoA (n-C18:0CoA)  (cytosol)
   Genes: WP_085304136.1

4. Fatty acid  CoA ligase  octadecenoate
   ATP + CoA + Octadecenoate (n-C18:1) => AMP + Octadecenoyl-CoA (n-C18:1CoA) + Diphosphate  (cytosol)
   Genes: WP_069391789.1 or WP_069393679.1 or WP_084228827.1 or WP_085304074.1 or WP_085304136.1

5. Fatty-acid--CoA ligase
   ATP + CoA + Arachidic acid => AMP + Diphosphate + Arachidyl coenzyme A  (cytosol)
   Genes: WP_085304136.1

6. Fatty-acid--CoA ligase (octanoate), EC 6.2.1.3
   ATP + CoA + Octanoate (n-C8:0) => AMP + Octanoyl-CoA (n-C8:0CoA) + Diphosphate  (cytosol)
   Genes: WP_085302980.1 or WP_085304136.1